Organism: Podiceps cristatus. Proteins placed by automatic annotation (unreviewed entries).

Sub-pathway: pyridoxal 5'-phosphate from pyridoxal
Step 1 of 1: pyridoxal kinase (EC 2.7.1.35). Genes: N338_06660 (A0A094L185)
  pyridoxal + ATP = pyridoxal 5'-phosphate + ADP + H(+) [RHEA:10224]
  pyridoxine + ATP = pyridoxine 5'-phosphate + ADP + H(+) [RHEA:25108]
  pyridoxamine + ATP = pyridoxamine 5'-phosphate + ADP + H(+) [RHEA:25104]

Pathway: pyridoxal 5'-phosphate salvage (cofactor metabolism) in Podiceps cristatus.
